Organism: Mus musculus (translated from human by orthology)
Evidence: text mining, prediction, high-throughput screens or automatic expansion of pathway diagrams; not curated as such by hand

Text-mined or predicted regulation:
Transcription factors without a cited paper, each regulates transcription of [this gene product]: E2f4, Egr1, Ets1 [PAZAR, DoRothEA confidence D]; Spi1 [ENCODE-proximal]

Target: Zfp791
Identifier: Q497V9